Threonine and Lysine Metabolism in Rhodanobacter spathiphylli B39
Subsystem of EMBL GEMs Rhodanobacter spathiphylli B39, a genome-scale metabolic model of Rhodanobacter spathiphylli B39. It holds 13 reactions and 14 genes.
The model file names no subsystems; reactions are grouped by the subsystem or pathway that their identifiers have in BiGG, VMH, KEGG or MetaCyc, so a group may be only a fragment of its pathway.

reaction | equation | compartment | EC | gene rule | PMID
ASPK: Aspartate kinase | L-Aspartate + ATP ⇌ 4-Phospho-L-aspartate + ADP | cytosol | 2.7.2.4 | WP_007805604.1 or WP_007807679.1 | -
ASAD: Aspartate-semialdehyde dehydrogenase | L-Aspartate 4-semialdehyde + NADP+ + Phosphate ⇌ 4-Phospho-L-aspartate + H+ + NADPH | cytosol | 1.2.1.11 | WP_007805011.1 | -
ATHRDHr: L-allo-threonine dehydrogenase | L-Allo-threonine + NADP+ ⇌ L-2-Amino-3-oxobutanoate + H+ + NADPH | cytosol | 1.1.1.381 | WP_007805674.1 or WP_007810529.1 | -
HSDy: Homoserine dehydrogenase (NADPH) | L-Homoserine + NADP+ ⇌ L-Aspartate 4-semialdehyde + H+ + NADPH | cytosol | 1.1.1.3 | WP_007807679.1 | -
DHDPS: Dihydrodipicolinate synthase | L-Aspartate 4-semialdehyde + Pyruvate → 2,3-Dihydrodipicolinate + H+ + 2 H2O | cytosol | - | WP_007806157.1 | -
DHDPRy: Dihydrodipicolinate reductase (NADPH) | 2,3-Dihydrodipicolinate + H+ + NADPH → NADP+ + 2,3,4,5-Tetrahydrodipicolinate | cytosol | 1.3.1.26 | WP_007805411.1 or WP_007807418.1 | -
THDPS: Tetrahydrodipicolinate succinylase | H2O + Succinyl-CoA + 2,3,4,5-Tetrahydrodipicolinate → CoA + N-Succinyl-2-L-amino-6-oxoheptanedioate | cytosol | 2.3.1.117 | WP_007806419.1 | -
SDPTA: Succinyldiaminopimelate transaminase | 2-Oxoglutarate + N-Succinyl-LL-2,6-diaminoheptanedioate ⇌ L-Glutamate + N-Succinyl-2-L-amino-6-oxoheptanedioate | cytosol | 2.6.1.17 | WP_007806538.1 | -
HSK: Homoserine kinase | ATP + L-Homoserine → ADP + H+ + O-Phospho-L-homoserine | cytosol | 2.7.1.39 | - | -
THRS: Threonine synthase | H2O + O-Phospho-L-homoserine → Phosphate + L-Threonine | cytosol | 4.2.3.1 | WP_007808741.1 | -
SDPDS: Succinyl-diaminopimelate desuccinylase | H2O + N-Succinyl-LL-2,6-diaminoheptanedioate → LL-2,6-Diaminoheptanedioate + Succinate | cytosol | 3.5.1.18 | WP_007806426.1 | -
DAPE: Diaminopimelate epimerase | LL-2,6-Diaminoheptanedioate ⇌ Meso-2,6-Diaminoheptanedioate | cytosol | 5.1.1.7 | WP_007809863.1 | -
DAPDC: Diaminopimelate decarboxylase | Meso-2,6-Diaminoheptanedioate + H+ → CO2 + L-Lysine | cytosol | 4.1.1.20 | WP_007805604.1 or WP_007807333.1 | -

Genes: WP_007805011.1, WP_007805604.1, WP_007807679.1, WP_007805674.1, WP_007810529.1, WP_007807333.1, WP_007809863.1, WP_007805411.1, WP_007807418.1, WP_007806157.1, WP_007806426.1, WP_007806538.1, WP_007806419.1, WP_007808741.1